Cell cycle organisation > DNA replication > preinitiation > origin recognition complex
Eucalyptus grandis, MapMan bin assignment (PLAZA 5.0)

Identifier: 13.2.1.1
Parent bin: Cell cycle organisation > DNA replication > preinitiation
Child terms with annotated genes: Cell cycle organisation > DNA replication > preinitiation > origin recognition complex > component ORC1 (1); Cell cycle organisation > DNA replication > preinitiation > origin recognition complex > component ORC2 (1); Cell cycle organisation > DNA replication > preinitiation > origin recognition complex > component ORC3 (1); Cell cycle organisation > DNA replication > preinitiation > origin recognition complex > component ORC4 (1); Cell cycle organisation > DNA replication > preinitiation > origin recognition complex > component ORC5 (2); Cell cycle organisation > DNA replication > preinitiation > origin recognition complex > component ORC6 (1)

Cell cycle organisation > DNA replication > preinitiation > origin recognition complex > component ORC1 (1):
LOC104421520

Cell cycle organisation > DNA replication > preinitiation > origin recognition complex > component ORC2 (1):
- LOC104447906 (origin of replication complex subunit 2)

Cell cycle organisation > DNA replication > preinitiation > origin recognition complex > component ORC3 (1):
- LOC104450603 (origin of replication complex subunit 3)

Cell cycle organisation > DNA replication > preinitiation > origin recognition complex > component ORC4 (1):
- LOC104456012 (origin of replication complex subunit 4)

Cell cycle organisation > DNA replication > preinitiation > origin recognition complex > component ORC5 (2):
Eucgr.L01587 LOC104429734

Cell cycle organisation > DNA replication > preinitiation > origin recognition complex > component ORC6 (1):
LOC104433625
